AMP biosynthesis via salvage pathway in Flagellimonas pacifica

Class: Purine metabolism. Proteins placed by automatic annotation (unreviewed entries).

Sub-pathway: AMP from ADP
Step 1 of 1: adenylate kinase (EC 2.7.4.3). Genes: adk (SAMN06265377_3392, A0A285MWH2)
  AMP + ATP = 2 ADP [RHEA:12973]

Sub-pathway: AMP from adenine
Step 1 of 1: adenine phosphoribosyltransferase (EC 2.4.2.7). Genes: apt (SAMN06265377_1989, A0A285MSI9)
  AMP + diphosphate = 5-phospho-alpha-D-ribose 1-diphosphate + adenine [RHEA:16609]
